Organism: Ferriphaselus amnicola. Proteins placed by automatic annotation (unreviewed entries).

Sub-pathway: D-glycero-alpha-D-manno-heptose 7-phosphate and D-glycero-beta-D-manno-heptose 7-phosphate from sedoheptulose 7-phosphate
Step 1 of 1: D-sedoheptulose-7-phosphate isomerase (EC 5.3.1.28). Genes: gmhA (OYT1_ch2687, A0A2Z6GFZ5)
  2 D-sedoheptulose 7-phosphate = D-glycero-alpha-D-manno-heptose 7-phosphate + D-glycero-beta-D-manno-heptose 7-phosphate [RHEA:27489]

Pathway: D-glycero-D-manno-heptose 7-phosphate biosynthesis (carbohydrate biosynthesis) in Ferriphaselus amnicola.
